MapMan bin: Protein modification > targeting peptide maturation > mitochondrion > IMP inner mitochondrial membrane signal peptidase heterodimer > component IMP1
Species: Solanum tuberosum
Database: MapMan bin assignment (PLAZA 5.0)
Identifier: 18.11.2.1.1
Parent bin: Protein modification > targeting peptide maturation > mitochondrion > IMP inner mitochondrial membrane signal peptidase heterodimer

Genes assigned to this bin (2):
- LOC102592437 (mitochondrial inner membrane protease subunit 1-like)
- LOC102593999 (mitochondrial inner membrane protease subunit 1)
